Glycogen biosynthesis in Jaapia argillacea MUCL 33604

Class: Glycan biosynthesis. Proteins placed by automatic annotation (unreviewed entries).

Member: glycogen(starch) synthase (EC 2.4.1.11). Genes: JAAARDRAFT_198200 (A0A067PCC7)
  [(1->4)-alpha-D-glucosyl](n) + UDP-alpha-D-glucose = [(1->4)-alpha-D-glucosyl](n+1) + UDP + H(+) [RHEA:18549]
Other members. Genes: JAAARDRAFT_28015 (A0A067QBE1)
